Organism: Mucor ambiguus. Proteins placed by automatic annotation (unreviewed entries).

Sub-pathway: isopentenyl diphosphate from (R)-mevalonate
Step 1 of 3: mevalonate kinase (EC 2.7.1.36). Genes: MAM1_0003d00395 (A0A0C9MDD5)
  (R)-mevalonate + ATP = (R)-5-phosphomevalonate + ADP + H(+) [RHEA:17065]
Step 2 of 3: phosphomevalonate kinase (EC 2.7.4.2). Genes: MAM1_0212c08087 (A0A0C9N1V4)
  (R)-5-phosphomevalonate + ATP = (R)-5-diphosphomevalonate + ADP [RHEA:16341]
Step 3 of 3: diphosphomevalonate decarboxylase (EC 4.1.1.33). Genes: MAM1_0026c02115 (A0A0C9LSB1)
  (R)-5-diphosphomevalonate + ATP = isopentenyl diphosphate + ADP + CO2 + phosphate [RHEA:23732]

Pathway: isopentenyl diphosphate biosynthesis via mevalonate pathway (isoprenoid biosynthesis) in Mucor ambiguus.
